# Multi-process regulation > SnRK1-kinase regulatory system > SnRK1 protein kinase complex > regulatory subunit beta

Organism: Setaria italica
Source: MapMan bin assignment (PLAZA 5.0)

Genes assigned to this bin (4):
Seita.3G196200, Seita.3G116100, Seita.9G424000, Seita.2G438900

Identifier: 27.3.1.2
Parent bin: Multi-process regulation > SnRK1-kinase regulatory system > SnRK1 protein kinase complex
